UDP-alpha-D-xylose biosynthesis in Dyadobacter frigoris

Class: Nucleotide-sugar biosynthesis. Proteins placed by automatic annotation (unreviewed entries).

Other members. Genes: FDK13_12075 (A0A4U6D3T4)
